Pathway: Neuroactive ligand signaling - Acropora digitifera (stony coral)
KEGG pathway adf04082
Organism: Acropora digitifera (stony coral) (Eukaryotes > Animals > other Eumetazoa > Cnidarians)
Genes are placed on KEGG's reference pathway by orthology. The organism may not use every step.
Class: Environmental Information Processing > Signaling molecules and interaction

## Interactions and regulation (reference wiring, genes placed by orthology)
- Key: -> activation, -| inhibition, => induced expression, =| repressed expression, --- binding, -+- dissociation, ..> indirect effect, -/- lost interaction, ... state change.
- 107358199 [GNAQ] -> 107341838 [PLCB]/107341839 [PLCB]
- L-Glutamate is linked to 107353563 [GRM3]/107351380 [GRM8], 107336999 [GRIN1]/107354376 [GRIN1]/107354805 [GRIN1] and 107355779 [SLC1A2] group (107355779 [SLC1A2], 107340992 [SLC1A3], 107354338 [SLC1A3], 107354339 [SLC1A3], 107354340 [SLC1A3], 107354341 [SLC1A3], 107354343 [SLC1A3]) (relation type not given)
- 107353563 [GRM3]/107351380 [GRM8] -> 107335207 [GNB5] group (107335207 [GNB5], 107355015 [GNAO], 107338476 [GNB1], 107352885 [GNG11], 107356012 [GNG13], 107341457 [GNG12])
- 107335207 [GNB5] group -| 107356750 [ADCY5]/107348722 [ADCY9]/107348602 [GABRR]
- Calcium cation/Sodium cation is linked to 107336999 [GRIN1]/107354376 [GRIN1]/107354805 [GRIN1] (relation type not given)
- 107348778 [GNAS] -> 107356750 [ADCY5]/107348722 [ADCY9]
- 107356750 [ADCY5]/107348722 [ADCY9] is linked to 107358053 [PKA] via 3',5'-Cyclic AMP
- L-Adrenaline/L-Noradrenaline is linked to 107351966 [ADRA1D]/107328843 [ADRA1A] and 107336219 [ADRB1] group (107336219 [ADRB1], 107339149 [ADRB1], 107349734 [ADRB1], 107337276 [ADRB2], 107337879 [ADRB2], 107350997 [ADRB2]) (relation type not given)
- 107351966 [ADRA1D]/107328843 [ADRA1A] -> 107358199 [GNAQ]
- 107336219 [ADRB1] group -> 107348778 [GNAS]
- 107335207 [GNB5] group -| 107356750 [ADCY5]/107348722 [ADCY9]
- L-Adrenaline/L-Noradrenaline is linked to 107337828 [SLC18A1_2] (relation type not given)
- L-Glutamate is linked to 107334953 [SLC17A6_7_8]/107334954 [SLC17A6_7_8]/107354783 [SLC17A6_7_8] (relation type not given)
- Histamine is linked to 107327024 [HRH2] group (107327024 [HRH2], 107327332 [HRH2], 107328080 [HRH2], 107329093 [HRH2], 107330503 [HRH2], 107330979 [HRH2], 107332004 [HRH2], 107332351 [HRH2], 107332795 [HRH2], 107333178 [HRH2], 107333181 [HRH2], 107333427 [HRH2], 107333429 [HRH2], 107333430 [HRH2], 107333744 [HRH2], 107334418 [HRH2], 107334891 [HRH2], 107335353 [HRH2], 107335364 [HRH2], 107335389 [HRH2], 107335395 [HRH2], 107336232 [HRH2], 107337004 [HRH2], 107337026 [HRH2], 107337049 [HRH2], 107337260 [HRH2], 107337261 [HRH2], 107337331 [HRH2], 107337362 [HRH2], 107337433 [HRH2], 107337713 [HRH2], 107337844 [HRH2], 107338151 [HRH2], 107338546 [HRH2], 107339072 [HRH2], 107339211 [HRH2], 107340403 [HRH2], 107340416 [HRH2], 107340417 [HRH2], 107341035 [HRH2], 107341086 [HRH2], 107341088 [HRH2], 107341091 [HRH2], 107342097 [HRH2], 107342285 [HRH2], 107342286 [HRH2], 107342764 [HRH2], 107343979 [HRH2], 107343989 [HRH2], 107343992 [HRH2], 107343993 [HRH2], 107343995 [HRH2], 107343998 [HRH2], 107343999 [HRH2], 107344001 [HRH2], 107344690 [HRH2], 107344925 [HRH2], 107346055 [HRH2], 107346179 [HRH2], 107346247 [HRH2], 107346393 [HRH2], 107347661 [HRH2], 107347681 [HRH2], 107348522 [HRH2], 107348975 [HRH2], 107348985 [HRH2], 107349474 [HRH2], 107349733 [HRH2], 107349907 [HRH2], 107349908 [HRH2], 107349938 [HRH2], 107350007 [HRH2], 107350024 [HRH2], 107350026 [HRH2], 107350293 [HRH2], 107350622 [HRH2], 107351456 [HRH2], 107351949 [HRH2], 107352009 [HRH2], 107352095 [HRH2], 107352307 [HRH2], 107352349 [HRH2], 107353164 [HRH2], 107353168 [HRH2], 107353304 [HRH2], 107355481 [HRH2], 107355502 [HRH2], 107358003 [HRH2], 107358267 [HRH2], 107358379 [HRH2], 107358388 [HRH2], 107358642 [HRH2], 107358643 [HRH2], 107358650 [HRH2], 107358651 [HRH2], 107358716 [HRH2]) (relation type not given)
- 107327024 [HRH2] group -> 107348778 [GNAS]
- Histamine is linked to 107337828 [SLC18A1_2] (relation type not given)
- 4-Aminobutanoate is linked to 107333760 [GABBR] group (107333760 [GABBR], 107340349 [GABBR], 107340351 [GABBR], 107341554 [GABBR], 107343081 [GABBR], 107343082 [GABBR], 107344800 [GABBR], 107345244 [GABBR], 107346403 [GABBR], 107347561 [GABBR], 107347963 [GABBR], 107348823 [GABBR], 107356148 [GABBR], 107356169 [GABBR]), 107348602 [GABRR] group (107348602 [GABRR], 107342296 [GABRA], 107342298 [GABRA], 107329370 [GABRB], 107333215 [GABRB], 107342302 [GABRB], 107352321 [GABRB], 107352323 [GABRB], 107355983 [GABRB], 107357382 [GABRB]) and 107332411 [SLC6A1]/107343275 [SLC6A1]/107351315 [SLC6A1] (relation type not given)
- 107333760 [GABBR] group -> 107335207 [GNB5] group
- 4-Aminobutanoate is linked to 107329685 [SLC32A] group (107329685 [SLC32A], 107331888 [SLC32A], 107342228 [SLC32A], 107343205 [SLC32A], 107343479 [SLC32A], 107352139 [SLC32A], 107352140 [SLC32A], 107355182 [SLC32A], 107355185 [SLC32A], 107355186 [SLC32A], 107355198 [SLC32A], 107356378 [SLC32A], 107356380 [SLC32A], 107356382 [SLC32A], 107356383 [SLC32A]) (relation type not given)
- Acetylcholine is linked to 107343813 [CHRNA4] (relation type not given)
- Glycine is linked to 107329685 [SLC32A] group (relation type not given)
- ATP is linked to 107358498 [P2RX4] (relation type not given)
- ATP is linked to 107329886 [ADORA1] group (107329886 [ADORA1], 107335812 [ADORA1], 107336969 [ADORA1], 107352314 [ADORA1], 107353090 [ADORA3], 107355395 [ADORA3]) (relation type not given)
- 107329886 [ADORA1] group -> 107348778 [GNAS]
- Adenosine is linked to 107327020 [ADORA2A] group (107327020 [ADORA2A], 107327021 [ADORA2A], 107332586 [ADORA2A], 107337290 [ADORA2A], 107339900 [ADORA2A], 107349910 [ADORA2A], 107353165 [ADORA2A], 107339612 [ADORA2B], 107339613 [ADORA2B], 107348974 [ADORA2B], 107352312 [ADORA2B]) (relation type not given)
- 107327020 [ADORA2A] group -> 107335207 [GNB5] group
- Sodium cation/Calcium cation is linked to 107358498 [P2RX4] (relation type not given)
- Sodium cation/Calcium cation is linked to 107343813 [CHRNA4] (relation type not given)
- 107343955 [MC3R] group (107343955 [MC3R], 107343958 [MC3R], 107343968 [MC3R], 107355444 [MC3R], 107355982 [MC3R], 107355994 [MC3R], 107356003 [MC3R], 107329939 [MC4R], 107338828 [MC4R], 107339148 [MC4R], 107349324 [MC4R]) -> 107348778 [GNAS]
- ATP is linked to 107334196 [SLC17A9] (relation type not given)
- Dopamine is linked to 107327118 [DRD1] group (107327118 [DRD1], 107332265 [DRD1], 107332342 [DRD1], 107333889 [DRD1], 107335769 [DRD1], 107337802 [DRD1], 107338162 [DRD1], 107343249 [DRD1], 107343997 [DRD1], 107344000 [DRD1], 107344036 [DRD1], 107347128 [DRD1], 107347723 [DRD1], 107356933 [DRD1]) (relation type not given)
- 107327118 [DRD1] group -> 107358199 [GNAQ]
- 107348778 [GNAS] -> 107356750 [ADCY5]
- 107356750 [ADCY5] is linked to 107358053 [PKA] via 3',5'-Cyclic AMP
- 107335207 [GNB5] group -| 107356750 [ADCY5]
- Dopamine is linked to 107337828 [SLC18A1_2] (relation type not given)
- 107333105 [OPRL1] group (107333105 [OPRL1], 107331774 [OPRM1], 107333053 [OPRM1], 107333106 [OPRM1]) -> 107335207 [GNB5] group
- 107330712 [TACR1] -> 107358199 [GNAQ]
- Serotonin is linked to 107335652 [HTR4]/107335768 [HTR4]/107350297 [HTR4] (relation type not given)
- 107335652 [HTR4]/107335768 [HTR4]/107350297 [HTR4] -> 107348778 [GNAS]
- 107327047 [TACR2] group (107327047 [TACR2], 107328119 [TACR2], 107328121 [TACR2], 107328907 [TACR2], 107329312 [TACR2], 107330925 [TACR2], 107331154 [TACR2], 107331795 [TACR2], 107335126 [TACR2], 107337380 [TACR2], 107337601 [TACR2], 107338495 [TACR2], 107338782 [TACR2], 107339680 [TACR2], 107341696 [TACR2], 107341698 [TACR2], 107343457 [TACR2], 107345562 [TACR2], 107348353 [TACR2], 107348783 [TACR2], 107349175 [TACR2], 107350455 [TACR2], 107351344 [TACR2], 107354212 [TACR2], 107354226 [TACR2], 107355169 [TACR2]) -> 107358199 [GNAQ]
- 107329681 [TACR3] group (107329681 [TACR3], 107329789 [TACR3], 107337600 [TACR3], 107340532 [TACR3], 107340693 [TACR3], 107341694 [TACR3], 107345245 [TACR3], 107345618 [TACR3], 107347786 [TACR3], 107350991 [TACR3], 107351545 [TACR3], 107352707 [TACR3], 107354808 [TACR3]) -> 107358199 [GNAQ]
- Serotonin is linked to 107337828 [SLC18A1_2] (relation type not given)

## Genes
- 107358199: guanine nucleotide-binding protein G(q) subunit alpha-like [K04634]
- 107341838: 1-phosphatidylinositol 4,5-bisphosphate phosphodiesterase-like [K05858; EC 3.1.4.11]
- 107341839: 1-phosphatidylinositol 4,5-bisphosphate phosphodiesterase beta-1-like [K05858; EC 3.1.4.11]
- 107348778: guanine nucleotide-binding protein G(s) subunit alpha-like [K04632]
- 107356750: adenylate cyclase type 5-like [K08045; EC 4.6.1.1]
- 107348722: adenylate cyclase type 9-like [K08049; EC 4.6.1.1]
- 107358053: cAMP-dependent protein kinase catalytic subunit alpha-like [K04345; EC 2.7.11.11]
- 107353563: metabotropic glutamate receptor-like [K04606]
- 107351380: metabotropic glutamate receptor 8-like [K04610]
- 107355015: guanine nucleotide-binding protein G(o) subunit alpha-like [K04534]
- 107338476: guanine nucleotide-binding protein G(I)/G(S)/G(T) subunit beta-1-like [K04536]
- 107335207: guanine nucleotide-binding protein subunit beta-5-like [K04539]
- 107352885: guanine nucleotide-binding protein G(I)/G(S)/G(O) subunit gamma-11-like [K04546]
- 107341457: guanine nucleotide-binding protein G(I)/G(S)/G(O) subunit gamma-7-like [K04347]
- 107356012: guanine nucleotide-binding protein subunit gamma-e-like [K04547]
- 107336999: glutamate [NMDA] receptor subunit 1-like [K05208]
- 107354376: glutamate receptor ionotropic, NMDA 1-like [K05208]
- 107354805: glutamate receptor ionotropic, NMDA 1-like [K05208]
- 107355779: excitatory amino acid transporter 2-like [K05613]
- 107340992: excitatory amino acid transporter 1-like [K05614]
- 107354338: excitatory amino acid transporter 1-like [K05614]
- 107354339: excitatory amino acid transporter 1-like [K05614]
- 107354340: excitatory amino acid transporter 1-like [K05614]
- 107354341: excitatory amino acid transporter 1-like [K05614]
- 107354343: excitatory amino acid transporter 1-like [K05614]
- 107334953: vesicular glutamate transporter 1-like [K12302]
- 107334954: vesicular glutamate transporter 2-like [K12302]
- 107354783: vesicular glutamate transporter 3-like [K12302]
- 107333760: gamma-aminobutyric acid type B receptor subunit 2-like [K04615]
- 107340349: gamma-aminobutyric acid type B receptor subunit 1-like [K04615]
- 107340351: gamma-aminobutyric acid type B receptor subunit 1-like [K04615]
- 107341554: gamma-aminobutyric acid type B receptor subunit 2-like [K04615]
- 107343081: gamma-aminobutyric acid type B receptor subunit 1-like [K04615]
- 107343082: gamma-aminobutyric acid type B receptor subunit 1-like [K04615]
- 107344800: gamma-aminobutyric acid type B receptor subunit 1-like [K04615]
- 107345244: gamma-aminobutyric acid type B receptor subunit 2-like [K04615]
- 107346403: gamma-aminobutyric acid type B receptor subunit 2-like [K04615]
- 107347561: gamma-aminobutyric acid type B receptor subunit 1-like [K04615]
- 107347963: gamma-aminobutyric acid type B receptor subunit 1-like [K04615]
- 107348823: gamma-aminobutyric acid type B receptor subunit 2-like [K04615]
- 107356148: gamma-aminobutyric acid type B receptor subunit 1-like [K04615]
- 107356169: gamma-aminobutyric acid type B receptor subunit 2-like [K04615]
- 107342296: gamma-aminobutyric acid receptor subunit alpha-6-like [K05175]
- 107342298: gamma-aminobutyric acid receptor subunit alpha-5-like [K05175]
- 107329370: gamma-aminobutyric acid receptor subunit beta-like [K05181]
- 107333215: gamma-aminobutyric acid receptor subunit beta-2-like [K05181]
- 107342302: gamma-aminobutyric acid receptor subunit gamma-2-like [K05181]
- 107352321: gamma-aminobutyric acid receptor subunit beta-like [K05181]
- 107352323: glycine receptor subunit alphaZ1-like [K05181]
- 107355983: gamma-aminobutyric acid receptor subunit beta-1-like [K05181]
- 107357382: gamma-aminobutyric acid receptor subunit beta-1-like [K05181]
- 107348602: gamma-aminobutyric acid receptor subunit rho-2-like [K05190]
- 107332411: sodium- and chloride-dependent GABA transporter 1-like [K05034]
- 107343275: sodium- and chloride-dependent GABA transporter 1-like [K05034]
- 107351315: sodium- and chloride-dependent GABA transporter 1-like [K05034]
- 107329685: vesicular inhibitory amino acid transporter-like [K15015]
- 107331888: vesicular inhibitory amino acid transporter-like [K15015]
- 107342228: vesicular inhibitory amino acid transporter-like [K15015]
- 107343205: vesicular inhibitory amino acid transporter-like [K15015]
- 107343479: lysine histidine transporter-like 4 [K15015]
- 107352139: vesicular inhibitory amino acid transporter-like [K15015]
- 107352140: vesicular inhibitory amino acid transporter-like [K15015]
- 107355182: vesicular inhibitory amino acid transporter-like [K15015]
- 107355185: vesicular inhibitory amino acid transporter-like [K15015]
- 107355186: vesicular inhibitory amino acid transporter-like [K15015]
- 107355198: vesicular inhibitory amino acid transporter-like [K15015]
- 107356378: vesicular inhibitory amino acid transporter-like [K15015]
- 107356380: vesicular inhibitory amino acid transporter-like [K15015]
- 107356382: vesicular inhibitory amino acid transporter-like [K15015]
- 107356383: vesicular inhibitory amino acid transporter-like [K15015]
- 107343813: acetylcholine receptor subunit beta-type acr-2-like [K04806]
- 107358886: high-affinity choline transporter 1-like [K14387]
- 107358894: high-affinity choline transporter 1-like [K14387]
- 107327118: dopamine D2-like receptor [K04144]
- 107332265: 5-hydroxytryptamine receptor 1A-beta-like [K04144]
- 107332342: adenosine receptor A2b-like [K04144]
- 107333889: D(1A) dopamine receptor-like [K04144]
- 107335769: histamine H1 receptor-like [K04144]
- 107337802: uncharacterized LOC107337802 [K04144]
- 107338162: octopamine receptor 1-like [K04144]
- 107343249: melanocyte-stimulating hormone receptor-like [K04144]
- 107343997: tyramine receptor Ser-2-like [K04144]
- 107344000: octopamine receptor-like [K04144]
- 107344036: tyramine receptor Ser-2-like [K04144]
- 107347128: D(1) dopamine receptor-like [K04144]
- 107347723: D(2) dopamine receptor-like [K04144]
- 107356933: dopamine receptor 2-like [K04144]
- 107337828: synaptic vesicular amine transporter-like [K08155]
- 107335652: alpha-1A adrenergic receptor-like [K04160]
- 107335768: beta-2 adrenergic receptor-like [K04160]
- 107350297: octopamine receptor 1-like [K04160]
- 107328843: putative tyramine receptor 2 [K04135]
- 107351966: alpha-1A adrenergic receptor-like [K04137]
- 107336219: octopamine receptor-like [K04141]
- 107339149: beta-1 adrenergic receptor-like [K04141]
- 107349734: D(1A) dopamine receptor-like [K04141]
- 107337276: beta-2 adrenergic receptor-like [K04142]
- 107337879: beta-2 adrenergic receptor-like [K04142]
- 107350997: octopamine receptor-like [K04142]
- 107327024: histamine H2 receptor-like [K04150]
- 107327332: histamine H2 receptor-like [K04150]
- 107328080: histamine H2 receptor-like [K04150]
- 107329093: adenosine receptor A3-like [K04150]
- 107330503: adenosine receptor A2b-like [K04150]
- 107330979: histamine H2 receptor-like [K04150]
- 107332004: histamine H2 receptor-like [K04150]
- 107332351: histamine H2 receptor-like [K04150]
- 107332795: D(1B) dopamine receptor-like [K04150]
- 107333178: histamine H2 receptor-like [K04150]
- 107333181: trace amine-associated receptor 9-like [K04150]
- 107333427: dopamine receptor 3-like [K04150]
- 107333429: alpha-2A adrenergic receptor-like [K04150]
- 107333430: histamine H2 receptor-like [K04150]
- 107333744: trace amine-associated receptor 5-like [K04150]
- 107334418: probable G-protein coupled receptor No9 [K04150]
- 107334891: beta-2 adrenergic receptor-like [K04150]
- 107335353: melanocyte-stimulating hormone receptor-like [K04150]
- 107335364: histamine H2 receptor-like [K04150]
- 107335389: octopamine receptor 1-like [K04150]
- 107335395: adenosine receptor A2a-like [K04150]
- 107336232: dopamine receptor 4-like [K04150]
- 107337004: octopamine receptor-like [K04150]
- 107337026: beta-2 adrenergic receptor-like [K04150]
- 107337049: dopamine receptor 2-like [K04150]
- 107337260: histamine H2 receptor-like [K04150]
- 107337261: 5-hydroxytryptamine receptor 2A-like [K04150]
- 107337331: muscarinic acetylcholine receptor M1-like [K04150]
- 107337362: octopamine receptor-like [K04150]
- 107337433: trace amine-associated receptor 7a-like [K04150]
- 107337713: histamine H2 receptor-like [K04150]
- 107337844: dopamine receptor 2-like [K04150]
- 107338151: histamine H2 receptor-like [K04150]
- 107338546: histamine H2 receptor-like [K04150]
- 107339072: tyramine receptor 1-like [K04150]
- 107339211: dopamine receptor 2-like [K04150]
- 107340403: histamine H2 receptor-like [K04150]
- 107340416: D(2) dopamine receptor-like [K04150]
- 107340417: octopamine receptor-like [K04150]
- 107341035: histamine H2 receptor-like [K04150]
- 107341086: alpha-1D adrenergic receptor-like [K04150]
- 107341088: 5-hydroxytryptamine receptor 1A-alpha-like [K04150]
- 107341091: D(2) dopamine receptor A-like [K04150]
- 107342097: adenosine receptor A2b-like [K04150]
- 107342285: histamine H2 receptor-like [K04150]
- 107342286: histamine H2 receptor-like [K04150]
- 107342764: muscarinic acetylcholine receptor M1-like [K04150]
- 107343979: histamine H2 receptor-like [K04150]
- 107343989: histamine H2 receptor-like [K04150]
- 107343992: histamine H2 receptor-like [K04150]
- 107343993: histamine H2 receptor-like [K04150]
- 107343995: histamine H2 receptor-like [K04150]
- 107343998: tyramine receptor Ser-2-like [K04150]
- 107343999: octopamine receptor beta-3R-like [K04150]
- 107344001: histamine H2 receptor-like [K04150]
- 107344690: histamine H2 receptor-like [K04150]
- 107344925: adenosine receptor A3-like [K04150]
- 107346055: probable G-protein coupled receptor No9 [K04150]
- 107346179: histamine H2 receptor-like [K04150]
- 107346247: melanocortin receptor 4-like [K04150]
- 107346393: histamine H2 receptor-like [K04150]
- 107347661: 5-hydroxytryptamine receptor 1-like [K04150]
- 107347681: adenosine receptor A2a-like [K04150]
- 107348522: tachykinin-like peptides receptor 86C [K04150]
- 107348975: adenosine receptor A2b-like [K04150]
- 107348985: adenosine receptor A1-like [K04150]
- 107349474: octopamine receptor-like [K04150]
- 107349733: histamine H2 receptor-like [K04150]
- 107349907: histamine H2 receptor-like [K04150]
- 107349908: histamine H2 receptor-like [K04150]
- 107349938: histamine H2 receptor-like [K04150]
- 107350007: histamine H2 receptor-like [K04150]
- 107350024: muscarinic acetylcholine receptor M3-like [K04150]
- 107350026: histamine H2 receptor-like [K04150]
- 107350293: histamine H2 receptor-like [K04150]
- 107350622: adenosine receptor A3-like [K04150]
- 107351456: octopamine receptor 1-like [K04150]
- 107351949: histamine H2 receptor-like [K04150]
- 107352009: melanocyte-stimulating hormone receptor-like [K04150]
- 107352095: histamine H2 receptor-like [K04150]
- 107352307: adenosine receptor A3-like [K04150]
- 107352349: histamine H2 receptor-like [K04150]
- 107353164: histamine H2 receptor-like [K04150]
- 107353168: histamine H2 receptor-like [K04150]
- 107353304: histamine H2 receptor-like [K04150]
- 107355481: histamine H2 receptor-like [K04150]
- 107355502: adenosine receptor A1-like [K04150]
- 107358003: melatonin receptor type 1B-B-like [K04150]
- 107358267: adenosine receptor A3-like [K04150]
- 107358379: histamine H2 receptor-like [K04150]
- 107358388: trace amine-associated receptor 7f-like [K04150]
- 107358642: histamine H2 receptor-like [K04150]
- 107358643: histamine H2 receptor-like [K04150]
- 107358650: histamine H2 receptor-like [K04150]
- 107358651: histamine H2 receptor-like [K04150]
- 107358716: octopamine receptor-like [K04150]
- 107358498: P2X purinoceptor 4-like [K05218]
- 107329886: uncharacterized LOC107329886 [K04265]
- 107335812: adenosine receptor A1-like [K04265]
- 107336969: adenosine receptor A1-like [K04265]
- 107352314: adenosine receptor A1-like [K04265]
- 107353090: alpha-1B adrenergic receptor-like [K04268]
- 107355395: allatostatin-A receptor-like [K04268]
- 107327020: adenosine receptor A2a-like [K04266]
- 107327021: adenosine receptor A1-like [K04266]
- 107332586: adenosine receptor A2a-like [K04266]
- 107337290: adenosine receptor A2a-like [K04266]
- 107339900: adenosine receptor A2a-like [K04266]
- 107349910: beta-4C adrenergic receptor-like [K04266]
- 107353165: adenosine receptor A2a-like [K04266]
- 107339612: adenosine receptor A2b-like [K04267]
- 107339613: adenosine receptor A2b-like [K04267]
- 107348974: adenosine receptor A1-like [K04267]
- 107352312: adenosine receptor A1-like [K04267]
- 107334196: solute carrier family 17 member 9-like [K12303]
- 107343955: melanocortin receptor 4-like [K04201]
- 107343958: melanocyte-stimulating hormone receptor-like [K04201]
- 107343968: uncharacterized LOC107343968 [K04201]
- 107355444: octopamine receptor-like [K04201]
- 107355982: melanocortin receptor 3-like [K04201]
- 107355994: melanocortin receptor 3-like [K04201]
- 107356003: melanocortin receptor 5-like [K04201]
- 107329939: melanocortin receptor 4-like [K04202]
- 107338828: melanocyte-stimulating hormone receptor-like [K04202]
- 107339148: melanocortin receptor 4-like [K04202]
- 107349324: D(2) dopamine receptor-like [K04202]
- 107331774: mu-type opioid receptor-like [K04215]
- 107333053: mu-type opioid receptor-like [K04215]
- 107333106: mu-type opioid receptor-like [K04215]
- 107333105: nociceptin receptor-like [K04216]
- 107330712: substance-P receptor-like [K04222]
- 107327047: orexin receptor type 2-like [K04223]
- 107328119: substance-K receptor-like [K04223]
- 107328121: substance-K receptor-like [K04223]
- 107328907: substance-K receptor-like [K04223]
- 107329312: substance-K receptor-like [K04223]
- 107330925: substance-P receptor-like [K04223]
- 107331154: neuromedin-K receptor-like [K04223]
- 107331795: substance-K receptor-like [K04223]
- 107335126: neuropeptide Y receptor-like [K04223]
- 107337380: somatostatin receptor type 4-like [K04223]
- 107337601: substance-K receptor-like [K04223]
- 107338495: trace amine-associated receptor 4-like [K04223]
- 107338782: octopamine receptor 1-like [K04223]
- 107339680: neuropeptide Y receptor type 1-like [K04223]
- 107341696: substance-K receptor-like [K04223]
- 107341698: substance-P receptor-like [K04223]
- 107343457: substance-K receptor-like [K04223]
- 107345562: neuropeptide Y receptor type 2-like [K04223]
- 107348353: substance-K receptor-like [K04223]
- 107348783: substance-K receptor-like [K04223]
- 107349175: pyroglutamylated RFamide peptide receptor-like [K04223]
- 107350455: neuromedin-K receptor-like [K04223]
- 107351344: neuropeptide FF receptor 2-like [K04223]
- 107354212: uncharacterized LOC107354212 [K04223]
- 107354226: substance-K receptor-like [K04223]
- 107355169: G-protein coupled receptor 54-like [K04223]
- 107329681: adenosine receptor A3-like [K04224]
- 107329789: tachykinin-like peptides receptor 86C [K04224]
- 107337600: adenosine receptor A3-like [K04224]
- 107340532: neuromedin-K receptor-like [K04224]
- 107340693: neuromedin-K receptor-like [K04224]
- 107341694: galanin receptor type 1-like [K04224]
- 107345245: trace amine-associated receptor 9-like [K04224]
- 107345618: somatostatin receptor type 5-like [K04224]
- 107347786: pyroglutamylated RFamide peptide receptor-like [K04224]
- 107350991: tachykinin-like peptides receptor 86C [K04224]
- 107351545: tachykinin-like peptides receptor 99D [K04224]
- 107352707: tachykinin-like peptides receptor 86C [K04224]
- 107354808: tachykinin-like peptides receptor 99D [K04224]
